Tryptophan metabolism - Nanorana parkeri (Xizang Plateau frog)
KEGG pathway npr00380
Organism: Nanorana parkeri (Xizang Plateau frog) (Eukaryotes > Animals > Amphibians > Anura)
The steps and any description are KEGG's general ones. This genome's genes are matched to them by orthology.
Class: Metabolism > Amino acid metabolism

Tryptophan metabolism, tryptophan => kynurenine => 2-aminomuconate (module M00038, complete in this genome):
(1) L-Tryptophan => L-Formylkynurenine. L-Tryptophan + Oxygen <=> L-Formylkynurenine (R00678, EC 1.13.11.11, 1.13.11.52). Catalysed by tryptophan 2,3-dioxygenase: TDO2 (108789644); indoleamine 2,3-dioxygenase: IDO2 (108792467).
(2) L-Formylkynurenine => L-Kynurenine. L-Formylkynurenine + H2O <=> Formate + L-Kynurenine (R01959, EC 3.5.1.9). Catalysed by arylformamidase: AFMID (108801439).
(3) L-Kynurenine => 3-Hydroxy-L-kynurenine. L-Kynurenine + Oxygen + NADPH + H+ <=> 3-Hydroxy-L-kynurenine + NADP+ + H2O (R01960, EC 1.14.13.9). Catalysed by kynurenine 3-monooxygenase: KMO (108787999).
(4) 3-Hydroxy-L-kynurenine => 3-Hydroxyanthranilate. 3-Hydroxy-L-kynurenine + H2O <=> 3-Hydroxyanthranilate + L-Alanine (R02668, EC 3.7.1.3). Catalysed by kynureninase: KYNU (108785055).
(5) 3-Hydroxyanthranilate => 2-Amino-3-carboxymuconate semialdehyde. 3-Hydroxyanthranilate + Oxygen <=> 2-Amino-3-carboxymuconate semialdehyde (R02665, EC 1.13.11.6). Catalysed by 3-hydroxyanthranilate 3,4-dioxygenase: HAAO (108784948).
(6) 2-Amino-3-carboxymuconate semialdehyde => 2-Aminomuconate semialdehyde. 2-Amino-3-carboxymuconate semialdehyde <=> 2-Aminomuconate semialdehyde + CO2 (R04323, EC 4.1.1.45). Catalysed by aminocarboxymuconate-semialdehyde decarboxylase: ACMSD (108792304).
(7) 2-Aminomuconate semialdehyde => 2-Aminomuconate. 2-Aminomuconate semialdehyde + NAD+ + H2O <=> 2-Aminomuconate + H+ + NADH (R03889, EC 1.2.1.32). Catalysed by aminomuconate-semialdehyde dehydrogenase: ALDH8A1 (108787400).

Melatonin biosynthesis, animals, tryptophan => serotonin => melatonin (module M00037, complete in this genome):
(1) L-Tryptophan => 5-Hydroxy-L-tryptophan. Tetrahydrobiopterin + L-Tryptophan + Oxygen <=> 5-Hydroxy-L-tryptophan + Dihydrobiopterin + H2O (R01814, EC 1.14.16.4). Catalysed by tryptophan 5-monooxygenase: TPH1 (108785999), TPH2 (108788312).
(2) 5-Hydroxy-L-tryptophan => Serotonin. 5-Hydroxy-L-tryptophan <=> Serotonin + CO2 (R02701, EC 4.1.1.28). Catalysed by aromatic-L-amino-acid/L-tryptophan decarboxylase: DDC (108788303).
(3) Serotonin => N-Acetylserotonin. Acetyl-CoA + Serotonin <=> CoA + N-Acetylserotonin (R02911, EC 2.3.1.87). Catalysed by arylalkylamine N-acetyltransferase: AANAT (108796857).
(4) N-Acetylserotonin => Melatonin. S-Adenosyl-L-methionine + N-Acetylserotonin <=> S-Adenosyl-L-homocysteine + Melatonin (R03130, EC 2.1.1.4). Catalysed by acetylserotonin O-methyltransferase: ASMT (108793182).

Further reactions:
* L-Tryptophan => Tryptamine. L-Tryptophan <=> Tryptamine + CO2 (R00685, EC 4.1.1.105, 4.1.1.28). Catalysed by aromatic-L-amino-acid/L-tryptophan decarboxylase: DDC.
* 3-Hydroxyanthranilate => Cinnavalininate. 2 3-Hydroxyanthranilate + 4 Oxygen <=> Cinnavalininate + 2 Superoxide + 2 Hydrogen peroxide + 2 H+ (R02670, EC 1.11.1.6). Catalysed by catalase: 108799465, 108799466, 108799470.
* Indole-3-acetaldehyde => Indole-3-acetate. Indole-3-acetaldehyde + NAD+ + H2O <=> Indole-3-acetate + NADH + H+ (R02678, EC 1.2.1.3). Catalysed by aldehyde dehydrogenase (NAD+): ALDH2 (108788543), ALDH3A2 (108791076), ALDH1B1 (108799809), ALDH16A1 (108801638); aldehyde dehydrogenase family 9 member A1: ALDH9A1 (108798628); aldehyde dehydrogenase family 7 member A1: ALDH7A1 (108799792).
* L-Tryptophan => Indolepyruvate. L-Tryptophan + H2O + Oxygen <=> Indolepyruvate + Ammonia + Hydrogen peroxide (R00677, EC 1.4.3.2). Catalysed by L-amino-acid oxidase: 108791768, 108791770, 108791771.
* L-Formylkynurenine => Formylanthranilate. L-Formylkynurenine + H2O <=> Formylanthranilate + L-Alanine (R03936, EC 3.7.1.3). Catalysed by kynureninase: KYNU.
* Formylanthranilate => Anthranilate. Formylanthranilate + H2O <=> Formate + Anthranilate (R00988, EC 3.5.1.9). Catalysed by arylformamidase: AFMID.
* L-Kynurenine => Anthranilate. L-Kynurenine + H2O <=> Anthranilate + L-Alanine (R00987, EC 3.7.1.3). Catalysed by kynureninase: KYNU.
* L-Kynurenine => 4-(2-Aminophenyl)-2,4-dioxobutanoate. L-Kynurenine + 2-Oxoglutarate <=> 4-(2-Aminophenyl)-2,4-dioxobutanoate + L-Glutamate (R01956, EC 2.6.1.7). Catalysed by kynurenine---oxoglutarate transaminase / cysteine-S-conjugate beta-lyase / glutamine---phenylpyruvate transaminase: KYAT3 (108791027), KYAT1 (108794311); kynurenine/2-aminoadipate aminotransferase: AADAT (108789894).
* 3-Hydroxy-L-kynurenine => 4-(2-Amino-3-hydroxyphenyl)-2,4-dioxobutanoate. 3-Hydroxy-L-kynurenine + 2-Oxoglutarate <=> 4-(2-Amino-3-hydroxyphenyl)-2,4-dioxobutanoate + L-Glutamate (R04171, EC 2.6.1.7). Catalysed by kynurenine---oxoglutarate transaminase / cysteine-S-conjugate beta-lyase / glutamine---phenylpyruvate transaminase: KYAT3, KYAT1; kynurenine/2-aminoadipate aminotransferase: AADAT.
* 3-Hydroxykynurenamine => 4,8-Dihydroxyquinoline. 3-Hydroxykynurenamine + Oxygen <=> 4,8-Dihydroxyquinoline + Ammonia + Hydrogen peroxide (R04907, EC 1.4.3.4). Catalysed by monoamine oxidase: 108794708, 108800634.
* 2-Oxoadipate => Glutaryl-CoA. 2-Oxoadipate + CoA + NAD+ <=> Glutaryl-CoA + CO2 + NADH + H+ (R01933, EC 1.2.1.-). Catalysed by dihydrolipoyl dehydrogenase: 108803439; 2-oxoglutarate dehydrogenase E2 component (dihydrolipoamide succinyltransferase): DLST (108802998); 2-oxoadipate dehydrogenase E1 component: DHTKD1 (108784821).
* Glutaryl-CoA => Crotonoyl-CoA. Glutaryl-CoA + Electron-transferring flavoprotein <=> Crotonoyl-CoA + Reduced electron-transferring flavoprotein + CO2 (R02488, EC 1.3.8.6). Catalysed by glutaryl-CoA dehydrogenase: GCDH (108801526).
* Crotonoyl-CoA => (S)-3-Hydroxybutanoyl-CoA. (S)-3-Hydroxybutanoyl-CoA <=> Crotonoyl-CoA + H2O (R03026, EC 4.2.1.17). Catalysed by enoyl-CoA hydratase: ECHS1 (108793157); enoyl-CoA hydratase / 3-hydroxyacyl-CoA dehydrogenase / 3,2-trans-enoyl-CoA isomerase: EHHADH (108795601); enoyl-CoA hydratase / long-chain 3-hydroxyacyl-CoA dehydrogenase: HADHA (108803249).
* (S)-3-Hydroxybutanoyl-CoA => Acetoacetyl-CoA. (S)-3-Hydroxybutanoyl-CoA + NAD+ <=> Acetoacetyl-CoA + NADH + H+ (R01975, EC 1.1.1.35). Catalysed by 3-hydroxyacyl-CoA dehydrogenase: HADH (108785417); enoyl-CoA hydratase / 3-hydroxyacyl-CoA dehydrogenase / 3,2-trans-enoyl-CoA isomerase: EHHADH.
* Acetoacetyl-CoA => Acetyl-CoA. 2 Acetyl-CoA <=> CoA + Acetoacetyl-CoA (R00238, EC 2.3.1.9). Catalysed by acetyl-CoA C-acetyltransferase: ACAT1 (108786849), ACAT2 (108794550).
* 5-Hydroxy-L-tryptophan => 5-Hydroxy-N-formylkynurenine. 5-Hydroxy-L-tryptophan + Oxygen <=> 5-Hydroxy-N-formylkynurenine (R02702, EC 1.13.11.52). Catalysed by indoleamine 2,3-dioxygenase: IDO2.
* 5-Hydroxy-N-formylkynurenine => 5-Hydroxykynurenine. 5-Hydroxy-N-formylkynurenine + H2O <=> 5-Hydroxykynurenine + Formate (R04911, EC 3.5.1.9). Catalysed by arylformamidase: AFMID.
* 5-Hydroxykynurenine => 5-Hydroxykynurenamine. 5-Hydroxykynurenamine + CO2 <=> 5-Hydroxykynurenine (R04909, EC 4.1.1.28). Catalysed by aromatic-L-amino-acid/L-tryptophan decarboxylase: DDC.
* 5-Hydroxykynurenamine => 4,6-Dihydroxyquinoline. 5-Hydroxykynurenamine + H2O + Oxygen <=> 4,6-Dihydroxyquinoline + Ammonia + Hydrogen peroxide + H2O (R04908, EC 1.4.3.4). Catalysed by monoamine oxidase: 108794708, 108800634.
* Serotonin => 5-Hydroxyindoleacetaldehyde. Serotonin + H2O + Oxygen <=> 5-Hydroxyindoleacetaldehyde + Ammonia + Hydrogen peroxide (R02908, EC 1.4.3.4). Catalysed by monoamine oxidase: 108794708, 108800634.
* 5-Hydroxyindoleacetaldehyde => 5-Hydroxyindoleacetate. 5-Hydroxyindoleacetaldehyde + NAD+ + H2O <=> 5-Hydroxyindoleacetate + H+ + NADH (R04903, EC 1.2.1.3). Catalysed by aldehyde dehydrogenase (NAD+): ALDH2, ALDH3A2, ALDH1B1, ALDH16A1; aldehyde dehydrogenase family 9 member A1: ALDH9A1; aldehyde dehydrogenase family 7 member A1: ALDH7A1.
* 5-Hydroxyindoleacetate => 5-Methoxyindoleacetate. S-Adenosyl-L-methionine + 5-Hydroxyindoleacetate <=> S-Adenosyl-L-homocysteine + 5-Methoxyindoleacetate (R04905, EC 2.1.1.4). Catalysed by acetylserotonin O-methyltransferase: ASMT.
* 5-Hydroxyindoleacetaldehyde => 5-Hydroxyindoleacetate. 5-Hydroxyindoleacetaldehyde + Oxygen + H2O <=> 5-Hydroxyindoleacetate + Hydrogen peroxide (R04904, EC 1.2.3.1). Catalysed by aldehyde oxidase: 108797592, 108799583.
* Serotonin => Formyl-5-hydroxykynurenamine. Serotonin + Oxygen <=> Formyl-5-hydroxykynurenamine (R02909, EC 1.13.11.52). Catalysed by indoleamine 2,3-dioxygenase: IDO2.
* Serotonin => N-Methylserotonin. S-Adenosyl-L-methionine + Serotonin <=> S-Adenosyl-L-homocysteine + N-Methylserotonin (R02910, EC 2.1.1.49). Catalysed by methyltransferase: 108799728.
* Melatonin => Formyl-N-acetyl-5-methoxykynurenamine. Melatonin + Oxygen <=> Formyl-N-acetyl-5-methoxykynurenamine (R03628, EC 1.13.11.52). Catalysed by indoleamine 2,3-dioxygenase: IDO2.
* Tryptamine => Indole-3-acetaldehyde. Tryptamine + H2O + Oxygen <=> Indole-3-acetaldehyde + Ammonia + Hydrogen peroxide (R02173, EC 1.4.3.22, 1.4.3.4). Catalysed by monoamine oxidase: 108794708, 108800634; diamine oxidase: AOC1 (108803230).
* Tryptamine => N-Methyltryptamine. S-Adenosyl-L-methionine + Tryptamine <=> S-Adenosyl-L-homocysteine + N-Methyltryptamine (R02174, EC 2.1.1.49). Catalysed by methyltransferase: 108799728.

Modules complete in this genome:
* Melatonin biosynthesis, animals, tryptophan => serotonin => melatonin (M00037)
* Tryptophan metabolism, tryptophan => kynurenine => 2-aminomuconate (M00038)
